MapMan bin: Cytoskeleton organisation > microfilament network > actin organisation
Species: Ceratophyllum demersum
Database: MapMan bin assignment (PLAZA 5.0)
Identifier: 20.2.3
Parent bin: Cytoskeleton organisation > microfilament network
Child terms with annotated genes: Cytoskeleton organisation > microfilament network > actin organisation > regulator protein (SCAB) (1); Cytoskeleton organisation > microfilament network > actin organisation > regulator protein (CAP1) (1)

Cytoskeleton organisation > microfilament network > actin organisation > regulator protein (SCAB) (1):
- CDE04G1028

Cytoskeleton organisation > microfilament network > actin organisation > regulator protein (CAP1) (1):
- CDE07G1879
